EMBL GEMs Thauera aminoaromatica S2: Aromatic Compounds Degradation, B Ketoadipate pathway
Organism: Thauera aminoaromatica S2
8 reactions and 6 genes.
The model file names no subsystems; reactions are grouped by the subsystem or pathway that their identifiers have in BiGG, VMH, KEGG or MetaCyc, so a group may be only a fragment of its pathway.

reaction | equation | compartment | EC | gene rule | PMID
BZ12DOX: Benzoate 1,2-dioxygenase | H+ + NADH + O2 + Benzoate → NAD+ + Cis-1,2-Dihydroxycyclohexa-3,5-diene-1-carboxylate | cytosol | 1.14.12.10 | (WP_004265897.1 and WP_004265907.1) or (WP_004265895.1 and WP_004265897.1 and WP_004265907.1) | -
BZDIOLDH: 1,2-dihydrodihydroxybenzoate dehydrogenase | NAD+ + Cis-1,2-Dihydroxycyclohexa-3,5-diene-1-carboxylate → CO2 + NADH + Catechol | cytosol | 1.3.1.25 | WP_004265908.1 | -
OXOAEL: 3-oxoadipate enol-lactone hydrolase | H2O + 5-Oxo-4,5-dihydrofuran-2-acetate → H+ + 3-Oxoadipate | cytosol | 3.1.1.24 | WP_004301284.1 | -
3OADPCOAT: 3-oxoadipate CoA-transferase | Succinyl-CoA + 3-Oxoadipate → 3-Oxoadipyl-CoA + Succinate | cytosol | 2.8.3.6 | - | -
VNDH: VanillinNAD oxidoreductase | H2O + NAD+ + Vanillin → 2 H+ + NADH + Vanillate | cytosol | 1.2.1.67 | WP_004316689.1 | -
VNTDM: Vanillateoxygen oxidoreductase  demethylating | H+ + NADH + O2 + Vanillate → Formaldehyde + H2O + NAD+ + 3,4-Dihydroxybenzoate | cytosol | 1.14.13.82 | - | -
PCADYOX: Protocatechuate 3 4 dioxygenase | O2 + 3,4-Dihydroxybenzoate → 2 H+ + Cis,cis-Butadiene-1,2,4-tricarboxylate | cytosol | 1.13.11.3 | - | -
MUCCY_kt: MUCCY kt | H+ + Cis,cis-Butadiene-1,2,4-tricarboxylate → 4-Carboxymuconolactone | cytosol | 5.5.1.2 | - | -

Genes: WP_004265897.1, WP_004265907.1, WP_004265895.1, WP_004265908.1, WP_004301284.1, WP_004316689.1